Organism: Arabidopsis thaliana
Source: MapMan bin assignment (MapMan store resource 532)

Regulatory component DCP1 (1):
- DCP1 (decapping 1)

Hydrolase component DCP2 (1):
DCP2

Regulatory component DCP5 (1):
DCP5

Scaffold component VCS (2):
- VCR (varicose-like protein)
- VCS (Transducin/WD40 repeat-like superfamily protein)

MapMan bin: RNA processing > RNA homeostasis > mRNA deadenylation-dependent decay > mRNA decapping complex
Identifier: 16.4.3.2
Parent bin: RNA processing > RNA homeostasis > mRNA deadenylation-dependent decay
Child terms with annotated genes: RNA processing > RNA homeostasis > mRNA deadenylation-dependent decay > mRNA decapping complex > regulatory component DCP1 (1); RNA processing > RNA homeostasis > mRNA deadenylation-dependent decay > mRNA decapping complex > hydrolase component DCP2 (1); RNA processing > RNA homeostasis > mRNA deadenylation-dependent decay > mRNA decapping complex > regulatory component DCP5 (1); RNA processing > RNA homeostasis > mRNA deadenylation-dependent decay > mRNA decapping complex > scaffold component VCS (2)
